Organism: Candidatus Paracaedibacter acanthamoebae, genome GCF_000742835.1 (Alphaproteobacteria); 3 of 7 orthologous groups of one pathway present.

- RidA, Enamine deaminase RidA (COG0251; EC 3.5.99.10): ID47_RS10335 (WP_038466266.1, 153 aa)
- NfnB, Malonic semialdehyde reductase (COG0778; EC 1.1.1.298): ID47_RS00325 (WP_038462698.1, 365 aa), ID47_RS06355 (WP_038464970.1, 360 aa), ID47_RS10655 (WP_038466413.1, 193 aa)
- YdfG, 3-hydroxy acid dehydrogenase (COG4221; 1.1.1.298;EC 1.1.1.381): ID47_RS13110 (WP_198022315.1, 88 aa)
Not found in this genome: SsuD (COG2141), PncA (COG1335), RutF (COG1853), UraA (COG2233)

Pathway or system: Pyrimidine degradation.
